Methane metabolism - Amylibacter sp. IMCC11727
KEGG pathway amyl00680
Organism: Amylibacter sp. IMCC11727 (Prokaryotes > Bacteria > Alphaproteobacteria > Amylibacter)
Projected from a reference pathway through KEGG orthologs, so not all of it need apply to this organism.
Only part of this genome's gene assignments is listed here.
Class: Metabolism > Energy metabolism

Methane is metabolized principally by methanotrophs and methanogens in the global carbon cycle. Methanotrophs consume methane as the only source of carbon, while methanogens produce methane as a metabolic byproduct. Methylotrophs, which are microorganisms that can obtain energy for growth by oxidizing one-carbon compounds, such as methanol and methane, are situated between methanotrophs and methanogens. Methanogens can obtain energy for growth by converting a limited number of substrates to methane under anaerobic conditions. Three types of methanogenic pathways are known: CO2 to methane, methanol to methane, and acetate to methane. Methanogens use 2-mercaptoethanesulfonate (CoM; coenzyme M) as the terminal methyl carrier in methanogenesis and have four enzymes for CoM biosynthesis. Coenzyme B-Coenzyme M heterodisulfide reductase (Hdr), requiring for the final reaction steps of methanogenic pathway, is divided into two types: cytoplasmic HdrABC in most methanogens and membrane-bound HdrED in Methanosarcina species. In methanotrophs and methyltrophs methane is oxidized to form formaldehyde, which is at the diverging point for further oxidation to CO2 for energy source and assimilation for biosynthesis. There are three pathways that convert formaldehyde to C2 or C3 compounds: serine pathway, ribulose monophosphate pathway, and xylulose monophosphate pathway. The first two pathways are found in prokaryotes and the third is found in yeast. As a special case of methylotrophs, various amines can be used as carbon sources in trimethylamine metabolism.

Serine biosynthesis, glycerate-3P => serine (module M00020, partly present):
1. 3-Phospho-D-glycerate => 3-Phosphonooxypyruvate. 3-Phospho-D-glycerate + NAD+ <=> 3-Phosphonooxypyruvate + NADH + H+ (R01513, EC 1.1.1.95). Catalysed by D-3-phosphoglycerate dehydrogenase / 2-oxoglutarate reductase: serA (QBD29_02400).
2. 3-Phosphonooxypyruvate => O-Phospho-L-serine. Reaction R04173.
3. O-Phospho-L-serine => L-Serine. O-Phospho-L-serine + H2O <=> L-Serine + Orthophosphate (R00582, EC 3.1.3.3). Catalysed by phosphoserine phosphatase: serB (QBD29_02410).

Further reactions:
- Glycine => L-Serine. 5,10-Methylenetetrahydrofolate + Glycine + H2O <=> Tetrahydrofolate + L-Serine (R00945, EC 2.1.2.1). Catalysed by glycine hydroxymethyltransferase: QBD29_04145.
- 2-Phospho-D-glycerate <=> Phosphoenolpyruvate. 2-Phospho-D-glycerate <=> Phosphoenolpyruvate + H2O (R00658, EC 4.2.1.11). Catalysed by enolase 1/2/3: eno (QBD29_05140).
- Oxaloacetate => (S)-Malate. (S)-Malate + NAD+ <=> Oxaloacetate + NADH + H+ (R00342, EC 1.1.1.37). Catalysed by malate dehydrogenase: mdh (QBD29_06830).
- (S)-Malate => L-Malyl-CoA. ATP + (S)-Malate + CoA <=> ADP + Orthophosphate + L-Malyl-CoA (R01256, EC 6.2.1.9). Catalysed by malate-CoA ligase subunit alpha: sucD (QBD29_08395).
- L-Malyl-CoA => Glyoxylate. L-Malyl-CoA <=> Acetyl-CoA + Glyoxylate (R00473, EC 4.1.3.24). Catalysed by malyl-CoA/(S)-citramalyl-CoA lyase: QBD29_03580.
- Acetyl phosphate <=> Acetyl-CoA. Acetyl-CoA + Orthophosphate <=> CoA + Acetyl phosphate (R00230, EC 2.3.1.8). Catalysed by phosphate acetyltransferase: QBD29_12865.
- Acetate <=> Acetyl-CoA. ATP + Acetate + CoA <=> AMP + Diphosphate + Acetyl-CoA (R00235, EC 6.2.1.1). Catalysed by acetyl-CoA synthetase: acs (QBD29_03970), QBD29_11460.
- (2R)-3-Sulfolactate => 3-Sulfopyruvate. (2R)-3-Sulfolactate + NAD+ <=> 3-Sulfopyruvate + NADH + H+ (R07136, EC 1.1.1.37). Catalysed by malate dehydrogenase: mdh.
- 3-Sulfopyruvate => Sulfoacetaldehyde. 3-Sulfopyruvate <=> Sulfoacetaldehyde + CO2 (R05774, EC 4.1.1.79). Catalysed by sulfopyruvate decarboxylase subunit alpha: comD (QBD29_12195); sulfopyruvate decarboxylase subunit beta: comE (QBD29_12190).
- Trimethylamine => 2-(Methylthio)ethanesulfonate. Trimethylamine + Coenzyme M <=> 2-(Methylthio)ethanesulfonate + Dimethylamine (R09124, EC 2.1.1.250). Catalysed by trimethylamine---corrinoid protein Co-methyltransferase: QBD29_07390, QBD29_07550, QBD29_09975, QBD29_12360, QBD29_12770.
- Glycerone phosphate <=> D-Fructose 1,6-bisphosphate. D-Fructose 1,6-bisphosphate <=> Glycerone phosphate + D-Glyceraldehyde 3-phosphate (R01068, EC 4.1.2.13). Catalysed by fructose-bisphosphate aldolase, class I: QBD29_10590.
- D-Fructose 1,6-bisphosphate => D-Fructose 6-phosphate. D-Fructose 1,6-bisphosphate + H2O <=> D-Fructose 6-phosphate + Orthophosphate (R00762, EC 3.1.3.11). Catalysed by fructose-1,6-bisphosphatase II / sedoheptulose-1,7-bisphosphatase: glpX (QBD29_04540).
- L-Serine => 5,10-Methylenetetrahydromethanopterin. L-Serine + 5,6,7,8-Tetrahydromethanopterin <=> 5,10-Methylenetetrahydromethanopterin + Glycine + H2O (R09099, EC 2.1.2.1). Catalysed by glycine hydroxymethyltransferase: QBD29_04145.
- 2-Phospho-D-glycerate <=> 3-Phospho-D-glycerate (R01518, EC 5.4.2.12). Catalysed by 2,3-bisphosphoglycerate-independent phosphoglycerate mutase: gpmI (QBD29_00640).
- Formate => CO2. Formate + NAD+ <=> H+ + CO2 + NADH (R00519, EC 1.17.1.9). Catalysed by formate dehydrogenase major subunit: fdhF (QBD29_04135); formate dehydrogenase beta subunit: QBD29_12105.
- S-Formylglutathione => Formate. S-Formylglutathione + H2O <=> Formate + Glutathione (R00527, EC 3.1.2.12). Catalysed by S-formylglutathione hydrolase: fghA (QBD29_00715).
- Methylamine => N-Methyl-L-glutamate. Methylamine + L-Glutamate <=> Ammonia + N-Methyl-L-glutamate (R01586, EC 2.1.1.21). Catalysed by methylamine---glutamate N-methyltransferase subunit B: QBD29_01420.
